D-Amino acid metabolism - Alteromonas ulvae
KEGG pathway auv00470
Organism: Alteromonas ulvae (Prokaryotes > Bacteria > other Gammaproteobacteria > Alteromonas)
Projected from a reference pathway through KEGG orthologs, so not all of it need apply to this organism.
Only part of this genome's gene assignments is listed here.
Class: Metabolism > Metabolism of other amino acids

Reactions
- D-Ornithine <=> 5-Amino-2-oxopentanoic acid. D-Ornithine + 2-Oxo acid <=> 5-Amino-2-oxopentanoic acid + D-Amino acid (R02459, EC 2.6.1.21). Catalysed by D-alanine transaminase: ACOJR9_08680.
- D-Arginine <=> 5-Guanidino-2-oxopentanoate. D-Arginine + 2-Oxo acid <=> 5-Guanidino-2-oxopentanoate + D-Amino acid (R02924, EC 2.6.1.21). Catalysed by D-alanine transaminase: ACOJR9_08680.
- L-Arginine <=> D-Arginine (R00567, EC 5.1.1.10). Catalysed by amino-acid racemase: ACOJR9_18485.
- L-Alanine <=> D-Alanine (R00401, EC 5.1.1.1). Catalysed by alanine racemase: alr (ACOJR9_02445), alr (ACOJR9_16570).
- D-Alanine <=> Pyruvate. D-Alanine + 2-Oxoglutarate <=> Pyruvate + D-Glutamate (R01148, EC 2.6.1.21). Catalysed by D-alanine transaminase: ACOJR9_08680.
- D-Alanine => D-Alanyl-D-alanine. ATP + 2 D-Alanine <=> ADP + Orthophosphate + D-Alanyl-D-alanine (R01150, EC 6.3.2.4). Catalysed by D-alanine-D-alanine ligase: ACOJR9_14535.
- D-Alanine <=> Pyruvate. D-Amino acid + Pyruvate <=> 2-Oxo acid + D-Alanine (R01344, EC 2.6.1.21). Catalysed by D-alanine transaminase: ACOJR9_08680.
- L-Glutamine <=> D-Glutamine (R00579, EC 5.1.1.10). Catalysed by amino-acid racemase: ACOJR9_18485.
- D-Glutamine => D-Glutamate. D-Glutamine + H2O <=> D-Glutamate + Ammonia (R01579, EC 3.5.1.2). Catalysed by glutaminase: glsB (ACOJR9_13350).
- D-Glutamate => UDP-N-acetylmuramoyl-L-alanyl-D-glutamate. ATP + UDP-N-acetylmuramoyl-L-alanine + D-Glutamate <=> ADP + Orthophosphate + UDP-N-acetylmuramoyl-L-alanyl-D-glutamate (R02783, EC 6.3.2.9). Catalysed by UDP-N-acetylmuramoylalanine--D-glutamate ligase: murD (ACOJR9_14555).
- L-Serine <=> D-Serine (R00589, EC 5.1.1.10). Catalysed by amino-acid racemase: ACOJR9_18485.
- L-Ornithine <=> D-Ornithine (R00672, EC 5.1.1.10). Catalysed by amino-acid racemase: ACOJR9_18485.
- D-Phenylalanine <=> Phenylpyruvate. D-Phenylalanine + 2-Oxoglutarate <=> Phenylpyruvate + D-Glutamate (R01582, EC 2.6.1.21). Catalysed by D-alanine transaminase: ACOJR9_08680.
- L-Cysteine <=> D-Cysteine (R00903, EC 5.1.1.10). Catalysed by amino-acid racemase: ACOJR9_18485.
- LL-2,6-Diaminoheptanedioate <=> meso-2,6-Diaminoheptanedioate (R02735, EC 5.1.1.7). Catalysed by diaminopimelate epimerase: dapF (ACOJR9_01355).
- meso-2,6-Diaminoheptanedioate => L-Lysine. meso-2,6-Diaminoheptanedioate <=> L-Lysine + CO2 (R00451, EC 4.1.1.20). Catalysed by diaminopimelate decarboxylase: lysA (ACOJR9_01360).
- L-Lysine <=> D-Lysine (R00460, EC 5.1.1.10). Catalysed by amino-acid racemase: ACOJR9_18485.
- D-Lysine => 6-Amino-2-oxohexanoate. D-Lysine + 2-Oxo acid <=> 6-Amino-2-oxohexanoate + D-Amino acid (R02851, EC 2.6.1.21). Catalysed by D-alanine transaminase: ACOJR9_08680.
